Riboflavin biosynthesis in Rhizobium pisi

Class: Cofactor biosynthesis. Proteins placed by automatic annotation (unreviewed entries).

Sub-pathway: 2-hydroxy-3-oxobutyl phosphate from D-ribulose 5-phosphate
Step 1 of 1: 3,4-dihydroxy-2-butanone-4-phosphate synthase (EC 4.1.99.12). Genes: ribB (FHS26_001506, A0A3R9CMT3), ribB (FHS26_004672, A0A427MFH0)
  D-ribulose 5-phosphate = (2S)-2-hydroxy-3-oxobutyl phosphate + formate + H(+) [RHEA:18457]

Sub-pathway: riboflavin from 2-hydroxy-3-oxobutyl phosphate and 5-amino-6-(D-ribitylamino)uracil
Step 1 of 2: 6,7-dimethyl-8-ribityllumazine synthase (EC 2.5.1.78). Genes: ribH (FHS26_006602, A0A427M885), ribH (FHS26_004141, A0A427MVF4)
  (2S)-2-hydroxy-3-oxobutyl phosphate + 5-amino-6-(D-ribitylamino)uracil = 6,7-dimethyl-8-(1-D-ribityl)lumazine + phosphate + 2 H2O + H(+) [RHEA:26152]

Not placed at a step:
Other members. Genes: FHS26_004136 (A0A3R9AKW9)
